A KEGG organism pathway
Organism: Hoeflea sp. IMCC20628 (Prokaryotes > Bacteria > Alphaproteobacteria > Hoeflea)
Projected from a reference pathway through KEGG orthologs, so not all of it need apply to this organism.

Reaction sequence 1
1) Sulfate <=> Adenylyl sulfate. ATP + Sulfate <=> Diphosphate + Adenylyl sulfate (R00529, EC 2.7.7.4). Catalysed by bifunctional enzyme CysN/CysC: IMCC20628_04704; sulfate adenylyltransferase subunit 1: IMCC20628_02666; sulfate adenylyltransferase subunit 2: IMCC20628_02665, IMCC20628_04705.
2) Adenylyl sulfate => 3'-Phosphoadenylyl sulfate. ATP + Adenylyl sulfate <=> ADP + 3'-Phosphoadenylyl sulfate (R00509, EC 2.7.1.25). Catalysed by bifunctional enzyme CysN/CysC: IMCC20628_04704.
3) 3'-Phosphoadenylyl sulfate => Sulfite. Thioredoxin + 3'-Phosphoadenylyl sulfate <=> Thioredoxin disulfide + Sulfite + Adenosine 3',5'-bisphosphate (R02021, EC 1.8.4.8). Catalysed by phosphoadenosine phosphosulfate reductase: IMCC20628_02664.
4) Sulfite <=> Hydrogen sulfide. Hydrogen sulfide + 3 NADP+ + 3 H2O <=> Sulfite + 3 NADPH + 3 H+ (R00858, EC 1.8.1.2). Catalysed by sulfite reductase (NADPH) flavoprotein alpha-component: IMCC20628_04650; sulfite reductase (NADPH) hemoprotein beta-component: IMCC20628_01986.

Reaction sequence 2
1) S,S-Dimethyl-beta-propiothetin => 3-(Methylthio)propanoate. S,S-Dimethyl-beta-propiothetin + Tetrahydrofolate <=> 3-(Methylthio)propanoate + 5-Methyltetrahydrofolate (R10333, EC 2.1.1.269). Catalysed by dimethylsulfoniopropionate demethylase: IMCC20628_01219.
2) 3-(Methylthio)propanoate => 3-(Methylthio)propanoyl-CoA. ATP + 3-(Methylthio)propanoate + CoA <=> AMP + Diphosphate + 3-(Methylthio)propanoyl-CoA (R10820, EC 6.2.1.44). Catalysed by 3-(methylthio)propionyl---CoA ligase: IMCC20628_00395, IMCC20628_02991.
3) 3-(Methylthio)propanoyl-CoA => 3-(Methylthio)acryloyl-CoA. 3-(Methylthio)propanoyl-CoA + Acceptor <=> 3-(Methylthio)acryloyl-CoA + Reduced acceptor (R11130, EC 1.3.99.41). Catalysed by 3-(methylsulfanyl)propanoyl-CoA dehydrogenase: IMCC20628_02819, IMCC20628_03628.
4) 3-(Methylthio)acryloyl-CoA => Methanethiol + Acetaldehyde. 3-(Methylthio)acryloyl-CoA + 2 H2O <=> Acetaldehyde + Methanethiol + CoA + CO2 (R10936, EC 4.2.1.155). Catalysed by (methylthio)acryloyl-CoA hydratase: IMCC20628_02027.

Reaction sequence 3
1) L-Serine => O-Acetyl-L-serine. L-Serine + Acetyl-CoA <=> O-Acetyl-L-serine + CoA (R00586, EC 2.3.1.30). Catalysed by serine O-acetyltransferase: IMCC20628_01867.
2) O-Acetyl-L-serine + Hydrogen sulfide => L-Cysteine. O-Acetyl-L-serine + Hydrogen sulfide <=> L-Cysteine + Acetate (R00897, EC 2.5.1.47). Catalysed by cysteine synthase: IMCC20628_01743, IMCC20628_03824.

Further reactions
Thiosulfate => Sulfate. Thiosulfate + 5 H2O + 8 Ferricytochrome c <=> 2 Sulfate + 8 Ferrocytochrome c + 10 H+ (R10151). Catalysed by L-cysteine S-thiosulfotransferase: IMCC20628_01338; L-cysteine S-thiosulfotransferase: IMCC20628_01335; S-sulfosulfanyl-L-cysteine sulfohydrolase: IMCC20628_01339; sulfane dehydrogenase subunit SoxC: IMCC20628_01340; sulfur-oxidizing protein SoxY: IMCC20628_01336; sulfur-oxidizing protein SoxZ: IMCC20628_01337; S-disulfanyl-L-cysteine oxidoreductase SoxD: IMCC20628_01341.
Hydrogen sulfide => Sulfur. Hydrogen sulfide + 2 Ferricytochrome c <=> Sulfur + 2 Ferrocytochrome c + 2 H+ (R09499, EC 1.8.2.3). Catalysed by sulfide dehydrogenase [flavocytochrome c] flavoprotein chain: IMCC20628_01343.
3'-Phosphoadenylyl sulfate => Adenylyl sulfate. 3'-Phosphoadenylyl sulfate + H2O <=> Adenylyl sulfate + Orthophosphate (R00508, EC 3.1.3.7). Catalysed by 3'(2'), 5'-bisphosphate nucleotidase: IMCC20628_02663.
O-Succinyl-L-homoserine + Hydrogen sulfide => Succinate + L-Homocysteine. O-Succinyl-L-homoserine + Hydrogen sulfide <=> L-Homocysteine + Succinate (R01288, EC 2.5.1.48, 2.5.1.-). Catalysed by cystathionine gamma-synthase: IMCC20628_04388; O-succinylhomoserine sulfhydrylase: IMCC20628_03643.
Hydrogen sulfide => Polysulfide. n Hydrogen sulfide + n Quinone <=> Polysulfide + n Hydroquinone (R10152, EC 1.8.5.4). Catalysed by sulfide:quinone oxidoreductase: IMCC20628_02538.
Sulfite => Sulfate. Sulfite + Quinone + H2O <=> Sulfate + Hydroquinone (R11487, EC 1.8.5.6). Catalysed by sulfite dehydrogenase (quinone) subunit SoeA: IMCC20628_04118; sulfite dehydrogenase (quinone) subunit SoeB: IMCC20628_04119; sulfite dehydrogenase (quinone) subunit SoeC: IMCC20628_04120.
Thiosulfate => Sulfite. Thiosulfate + Cyanide ion <=> Sulfite + Thiocyanate (R01931, EC 2.8.1.1). Catalysed by thiosulfate/3-mercaptopyruvate sulfurtransferase: IMCC20628_01740.
L-Homoserine => O-Succinyl-L-homoserine. Succinyl-CoA + L-Homoserine <=> CoA + O-Succinyl-L-homoserine (R01777, EC 2.3.1.46). Catalysed by homoserine O-succinyltransferase/O-acetyltransferase: IMCC20628_04503.
(2R)-2-Hydroxy-4-(methylsulfanyl)butanoate => (2R)-4-(Dimethylsulfaniumyl)-2-hydroxybutanoate. S-Adenosyl-L-methionine + (2R)-2-Hydroxy-4-(methylsulfanyl)butanoate <=> S-Adenosyl-L-homocysteine + (2R)-4-(Dimethylsulfaniumyl)-2-hydroxybutanoate (R12666, EC 2.1.1.373). Catalysed by 2-hydroxy-4-(methylsulfanyl)butanoate S-methyltransferase: IMCC20628_04415.

Compounds on the reference map, across all species
Acetate; Succinate; 3'-Phosphoadenylyl sulfate; Adenosine 3',5'-bisphosphate; Sulfate; L-Serine; L-Methionine; Acetaldehyde; Sulfur; Sulfite; L-Cysteine; L-Homocysteine; Propanoate; Adenylyl sulfate; Taurine; L-Homoserine; Hydrogen sulfide; Thiosulfate; Methanethiol; Acrylic acid; Dimethyl sulfide; Propenoyl-CoA; O-Acetyl-L-serine; 3-Hydroxypropanoate; O-Succinyl-L-homoserine; 4-Methylthio-2-oxobutanoic acid; Trithionate; Tetrathionate; S-Methyl-L-methionine; 2-(Methylthio)ethanesulfonate; S,S-Dimethyl-beta-propiothetin; 3-(Methylthio)propanoate; Dimethyl sulfone; Dimethyl sulfoxide; Methanesulfonic acid; Alkanesulfonate; S-Sulfanylglutathione; Polysulfide; 3-(Methylthio)propanoyl-CoA; 3-(Methylthio)acryloyl-CoA; (2R)-2-Hydroxy-4-(methylsulfanyl)butanoate; (2R)-4-(Dimethylsulfaniumyl)-2-hydroxybutanoate; Protein-trisulfide; 3-Aminopropyl(dimethyl)sulfanium; 3-Dimethylsulfoniopropionaldehyde

This pathway is Sulfur metabolism - Hoeflea sp. IMCC20628.
KEGG pathway hoe00920
Class: Metabolism > Energy metabolism

Sulfur is an essential element for life and the metabolism of organic sulfur compounds plays an important role in the global sulfur cycle. Sulfur occurs in various oxidation states ranging from +6 in sulfate to -2 in sulfide (H2S). Sulfate reduction can occur in both an energy consuming assimilatory pathway and an energy producing dissimilatory pathway. The assimilatory pathway, which is found in a wide range of organisms, produces reduced sulfur compounds for the biosynthesis of S-containing amino acids and does not lead to direct excretion of sulfide. In the dissimilatory pathway, which is restricted to obligatory anaerobic bacterial and archaeal lineages, sulfate (or sulfur) is the terminal electron acceptor of the respiratory chain producing large quantities of inorganic sulfide. Both pathways start from the activation of sulfate by reaction with ATP to form adenylyl sulfate (APS). In the assimilatory pathway APS is converted to 3'-phosphoadenylyl sulfate (PAPS) and then reduced to sulfite, and sulfite is further reduced to sulfide by the assimilatory sulfite reductase. In the dissimilatory pathway APS is directly reduced to sulfite, and sulfite is further reduced to sulfide by the dissimilatory sulfite reductase. The capacity for oxidation of sulfur is quite widespread among bacteria and archaea, comprising phototrophs and chemolithoautotrophs. The SOX (sulfur-oxidation) system is a well-known sulfur oxidation pathway and is found in both photosynthetic and non-photosynthetic sulfur-oxidizing bacteria. Green sulfur bacteria and purple sulfur bacteria carry out anoxygenic photosynthesis with reduced sulfur compounds such as sulfide and elemental sulfur, as well as thiosulfate (in some species with the SOX system), as the electron donor for photoautotrophic growth. In some chemolithoautotrophic sulfur oxidizers (such as Thiobacillus denitrificans), it has been suggested that dissimilatory sulfur reduction enzymes operate in the reverse direction, forming a sulfur oxidation pathway from sulfite to APS and then to sulfate.

Modules complete in this genome
Cysteine biosynthesis, serine => cysteine (M00021)
Assimilatory sulfate reduction, sulfate => H2S (M00176)
Sulfur oxidation, SOX system, thiosulfate => sulfate (M00595)
Dimethylsulfoniopropionate (DMSP) degradation, demethylation pathway, DMSP => methanethiol (M00990)

Related pathways
Glycine, serine and threonine metabolism; Cysteine and methionine metabolism; Propanoate metabolism; Methane metabolism; Other carbon fixation pathways
